Organism: Aestuariibaculum suncheonense. Proteins placed by automatic annotation (unreviewed entries).

Sub-pathway: CoA from (R)-pantothenate
Step 1 of 5: pantothenate kinase (EC 2.7.1.33). Genes: coaX (ICJ84_12730, A0A8J6QGW4)
  (R)-pantothenate + ATP = (R)-4'-phosphopantothenate + ADP + H(+) [RHEA:16373]
Step 3 of 5: phosphopantothenoylcysteine decarboxylase (EC 4.1.1.36); phosphopantothenate--cysteine ligase (CTP) (EC 6.3.2.5). Genes: coaBC (ICJ84_10890, A0A8J6QA58)
  N-[(R)-4-phosphopantothenoyl]-L-cysteine + H(+) = (R)-4'-phosphopantetheine + CO2 [RHEA:16793]
  (R)-4'-phosphopantothenate + L-cysteine + CTP = N-[(R)-4-phosphopantothenoyl]-L-cysteine + CMP + diphosphate + H(+) [RHEA:19397]
Step 4 of 5: pantetheine-phosphate adenylyltransferase (EC 2.7.7.3). Genes: coaD (ICJ84_02865, A0A8J6QCI0)
  (R)-4'-phosphopantetheine + ATP + H(+) = 3'-dephospho-CoA + diphosphate [RHEA:19801]
Step 5 of 5: dephospho-CoA kinase (EC 2.7.1.24). Genes: coaE (ICJ84_10860, A0A8J6Q843)
  3'-dephospho-CoA + ATP = ADP + CoA + H(+) [RHEA:18245]

Pathway: coenzyme A biosynthesis (cofactor biosynthesis) in Aestuariibaculum suncheonense.
